AGORA2 Lactobacillus kunkeei MP2: Thiamine metabolism
Organism: Lactobacillus kunkeei MP2
7 reactions and 8 genes.
Reactions are grouped by the subsystem they have in other AGORA2 strains.

reaction | equation | compartment | EC | gene rule | PMID
THZPSN: thiazole phosphate synthesis | ATP + L-cysteine + 1-deoxy-D-xylulose 5-phosphate + L-tyrosine => 4-Hydroxy-benzyl alcohol + 4-Methyl-5-(2-phosphoethyl)-thiazole + L-alanine + AMP + Carbon dioxide + Water + proton + Diphosphate | cytoplasm | - | unknown genes and (Lactobacillus_kunkeei_MP2__.RAST.CDS.1071 or Lactobacillus_kunkeei_MP2__.RAST.CDS.1449) | -
TMPPP: thiamine-phosphate diphosphorylase | 2-Methyl-4-amino-5-hydroxymethylpyrimidine diphosphate + 4-Methyl-5-(2-phosphoethyl)-thiazole + proton => Diphosphate + Thiamin monophosphate | cytoplasm | 2.5.1.3 | Lactobacillus_kunkeei_MP2__.RAST.CDS.473 | -
TMDPK: Thiamin Pyrophosphokinase (Ec 2.7.6.2) | ATP + Thiamin => AMP + proton + Thiamine diphosphate | cytoplasm | 2.7.6.2 | Lactobacillus_kunkeei_MP2__.RAST.CDS.1264 | -
TMN: thiaminase | Water + Thiamin => 4-Amino-5-hydroxymethyl-2-methylpyrimidine + 4-Methyl-5-(2-hydroxyethyl)-thiazole + proton | cytoplasm | 3.5.99.2 | Lactobacillus_kunkeei_MP2__.RAST.CDS.471 | -
HMPK1: hydroxymethylpyrimidine kinase (ATP) | 4-Amino-5-hydroxymethyl-2-methylpyrimidine + ATP => 4-Amino-2-methyl-5-phosphomethylpyrimidine + ADP + proton | cytoplasm | 2.7.1.49 | Lactobacillus_kunkeei_MP2__.RAST.CDS.825 or Lactobacillus_kunkeei_MP2__.RAST.CDS.472 | -
PMPK: phosphomethylpyrimidine kinase | 4-Amino-2-methyl-5-phosphomethylpyrimidine + ATP => 2-Methyl-4-amino-5-hydroxymethylpyrimidine diphosphate + ADP | cytoplasm | 2.7.4.7 | Lactobacillus_kunkeei_MP2__.RAST.CDS.825 or Lactobacillus_kunkeei_MP2__.RAST.CDS.472 | -
HETZK: hydroxyethylthiazole kinase | 4-Methyl-5-(2-hydroxyethyl)-thiazole + ATP => 4-Methyl-5-(2-phosphoethyl)-thiazole + ADP + proton | cytoplasm | 2.7.1.50 | Lactobacillus_kunkeei_MP2__.RAST.CDS.474 | -